Protein lipoylation via exogenous pathway in Flavisolibacter ginsengisoli DSM 18119

Class: Protein modification. Proteins placed by automatic annotation (unreviewed entries).

Sub-pathway: protein N(6)-(lipoyl)lysine from lipoate
Step 1 of 2: lipoate--protein ligase (EC 6.3.1.20). Genes: SAMN02745131_04098 (A0A1M5GAL2)
  L-lysyl-[lipoyl-carrier protein] + (R)-lipoate + ATP = N(6)-[(R)-lipoyl]-L-lysyl-[lipoyl-carrier protein] + AMP + diphosphate + H(+) [RHEA:49288]
